RNA biosynthesis > DNA-dependent RNA polymerase (Pol) complexes > Pol II catalytic components > subunit 2
Calamus simplicifolius, MapMan bin assignment (PLAZA 5.0)

Identifier: 15.1.2.2
Parent bin: RNA biosynthesis > DNA-dependent RNA polymerase (Pol) complexes > Pol II catalytic components

Genes assigned to this bin (4):
CALSI_Maker00001901, CALSI_Maker00001902, CALSI_Maker00023466, CALSI_Maker00023468
